CTP biosynthesis via de novo pathway in Devosia soli

Class: Pyrimidine metabolism. Proteins placed by automatic annotation (unreviewed entries).

Sub-pathway: UDP from UMP (UMPK route)
Step 1 of 1: UMP kinase (EC 2.7.4.22). Genes: pyrH (GGR20_000221, A0A7W6IJ81)
  UMP + ATP = UDP + ADP [RHEA:24400]

Sub-pathway: CTP from UDP
Step 2 of 2: CTP synthase (glutamine hydrolyzing) (EC 6.3.4.2). Genes: pyrG (GGR20_000193, A0A7W6IKE2)
  UTP + L-glutamine + ATP + H2O = CTP + L-glutamate + ADP + phosphate + 2 H(+) [RHEA:26426]
  L-glutamine + H2O = L-glutamate + NH4(+) [RHEA:15889]
  UTP + NH4(+) + ATP = CTP + ADP + phosphate + 2 H(+) [RHEA:16597]
